# Base excision repair - Pyramidobacter sp. YE332
KEGG pathway pyy03410
Organism: Pyramidobacter sp. YE332 (Prokaryotes > Bacteria > Synergistota > Pyramidobacter)
Projected from a reference pathway through KEGG orthologs, so not all of it need apply to this organism.
Class: Genetic Information Processing > Replication and repair

Base excision repair (BER) is the predominant DNA damage repair pathway for the processing of small base lesions, derived from oxidation and alkylation damages. BER is normally defined as DNA repair initiated by lesion-specific DNA glycosylases and completed by either of the two sub-pathways: short-patch BER where only one nucleotide is replaced and long-patch BER where 2-13 nucleotides are replaced. Each sub-pathway of BER relies on the formation of protein complexes that assemble at the site of the DNA lesion and facilitate repair in a coordinated fashion. This process of complex formation appears to provide an increase in specificity and efficiency to the BER pathway, thereby facilitating the maintenance of genome integrity by preventing the accumulation of highly toxic repair intermediates.

## Genes
  nth (RAH42_05430): endonuclease III [K10773; EC 3.2.2.-, 4.2.99.18]
  RAH42_07805: hypothetical protein [K03575; EC 3.2.2.31]
  mutM (RAH42_03010): bifunctional DNA-formamidopyrimidine glycosylase/DNA-(apurinic or apyrimidinic site) lyase [K10563; EC 3.2.2.23, 4.2.99.18]
  RAH42_09510: DNA-3-methyladenine glycosylase I [K01246; EC 3.2.2.20]
  RAH42_06595: uracil-DNA glycosylase [K21929; EC 3.2.2.27]
  RAH42_11075: uracil-DNA glycosylase [K21929; EC 3.2.2.27]
  xth (RAH42_06205): exodeoxyribonuclease III [K01142; EC 3.1.11.2]
  RAH42_01305: deoxyribonuclease IV [K01151; EC 3.1.21.2]
  RAH42_06735: DNA polymerase [K02335; EC 2.7.7.7]
  RAH42_11240: DHH family phosphoesterase [K07462; EC 3.1.-.-]
  ligA (RAH42_05290): NAD-dependent DNA ligase LigA [K01972; EC 6.5.1.2]
